GDP-L-fucose biosynthesis via de novo pathway in Amphiprion ocellaris

Class: Nucleotide-sugar biosynthesis. Proteins placed by automatic annotation (unreviewed entries).

Sub-pathway: GDP-L-fucose from GDP-alpha-D-mannose
Step 1 of 2: GDP-mannose 4,6-dehydratase (EC 4.2.1.47). Genes: GMDS (A0A3Q1B898)
  GDP-alpha-D-mannose = GDP-4-dehydro-alpha-D-rhamnose + H2O [RHEA:23820]

Not placed at a step:
Other members. Genes: ENSAOCG00000014276.2 (A0A3Q1B792)
